L-serine biosynthesis in Desulfotomaculum nigrificans CO-1-SRB

Class: Amino-acid biosynthesis. Proteins placed by automatic annotation (unreviewed entries).

Sub-pathway: L-serine from 3-phospho-D-glycerate
Step 1 of 3: phosphoglycerate dehydrogenase (EC 1.1.1.95); 2-oxoglutarate reductase (EC 1.1.1.399). Genes: Desca_0019 (F6B3V9)
  (2R)-3-phosphoglycerate + NAD(+) = 3-phosphooxypyruvate + NADH + H(+) [RHEA:12641]
  (R)-2-hydroxyglutarate + NAD(+) = 2-oxoglutarate + NADH + H(+) [RHEA:49612]
